Path2Models BMID000000140574: Steroid degradation
Organism: Acidovorax sp. (strain JS42)
7 reactions and 2 genes.
The model assigns no subsystems; reactions are grouped by the KEGG pathway of their KEGG reaction, so a group may be only a fragment of its pathway. Arrows are two-way because the pipeline did not curate directions.

1. 5-androstene-3,17-dione delta5-delta4-isomerase (MNXR9757_i), EC 5.3.3.1
   androstenedione ⇌ 5-androstene-3,17-dione  (intracellular)
   Genes: Ajs_2963
   KEGG R09955

2. 4,5:9,10-diseco-3-hydroxy-5,9,17-trioxoandrosta-1(10),2-diene-4-oate hydrolase ( (2Z,4Z)-2-hydroxyhexa-2,4-dienoate-forming) (MNXR61251_i), EC 3.7.1.17
   H2O + 3-Hydroxy-5,9,17-trioxo-4,5:9,10-disecoandrosta-1(10),2-dien-4-oate ⇌ H(+) + 2-Hydroxy-cis-hex-2,4-dienoate + 9,17-dioxo-1,2,3,4,10,19-hexanorandrostan-5-oate  (intracellular)
   Genes: MetaCyc_GHWE_221_MONOMER
   KEGG R09883

3. 3,4-Dihydroxy-9,10-secoandrosta-1,3,5(10)-triene-9,17-dione:oxygen 4,5-oxidoreductase (decyclizing) (MNXR56775_i), EC 1.13.11.25
   H(+) + 3-Hydroxy-5,9,17-trioxo-4,5:9,10-disecoandrosta-1(10),2-dien-4-oate ⇌ 3,4-dihydroxy-9,10-secoandrosta-1,3,5(10)-triene-9,17-dione + dioxygen  (intracellular)
   KEGG R04597

4. 3-hydroxy-9,10-secoandrosta-1,3,5(10)-triene-9,17-dione,FMNH2:oxygen oxidoreductase (MNXR61233_i), EC 1.14.14.12
   H(+) + H2O + 3,4-dihydroxy-9,10-secoandrosta-1,3,5(10)-triene-9,17-dione + flavin mononucleotide ⇌ FMNH2 + dioxygen + 3-hydroxy-9,10-secoandrosta-1,3,5(10)-triene-9,17-dione  (intracellular)
   KEGG R09819

5. R09885 (MNXR19078_i)
   3-hydroxy-9,10-secoandrosta-1,3,5(10)-triene-9,17-dione ⇌ 9alpha-hydroxyandrosta-1,4-diene-3,17-dione  (intracellular)
   KEGG R09885

6. androsta-1,4-diene-3,17-dione,NADH:oxygen oxidoreductase (9alpha-hydroxylating) (MNXR19062_i), EC 1.14.13.142
   H2O + 9alpha-hydroxyandrosta-1,4-diene-3,17-dione + NAD(+) ⇌ H(+) + NADH(2-) + androsta-1,4-diene-3,17-dione + dioxygen  (intracellular)
   KEGG R09860

7. androstenedione:acceptor Delta1-oxidoreductase (MNXR58216_i), EC 1.3.99.4
   androstenedione + an oxidized electron acceptor ⇌ AH2 + androsta-1,4-diene-3,17-dione  (intracellular)
   KEGG R09884

Genes: Ajs_2963, MetaCyc_GHWE_221_MONOMER